Lipid metabolism > glycerolipid biosynthesis > phosphatidylethanolamine > mitochondrial phosphatidylserine decarboxylation pathway > phosphatidylserine decarboxylase
Panicum hallii, MapMan bin assignment (PLAZA 5.0)

Identifier: 5.2.4.3.3
Parent bin: Lipid metabolism > glycerolipid biosynthesis > phosphatidylethanolamine > mitochondrial phosphatidylserine decarboxylation pathway

Genes assigned to this bin (1):
- Pahal.9G641400
